# Sobic.009G233100 targets (part 1 of 2)

Organism: Sorghum bicolor
Source: PlantRegMap
Method: promoter motif matches that lie in conserved elements or pass the FunTFBS conservation filter

Targets with a functional binding site (FunTFBS) (796):
Sobic.003G179500, Sobic.002G406801, Sobic.001G226401, Sobic.003G183700, Sobic.004G130980, Sobic.002G020200, Sobic.008G170900, Sobic.009G220000, Sobic.003G442400, Sobic.004G325700, Sobic.001G499100, Sobic.004G357900, Sobic.009G223100, Sobic.008G104100, Sobic.003G019450, Sobic.003G043200, Sobic.004G263300, Sobic.007G208800, Sobic.008G104200, Sobic.003G237700, Sobic.002G055300, Sobic.001G261900, Sobic.009G107140, Sobic.004G313300, Sobic.006G168900,
Sobic.003G058900, Sobic.003G427000, Sobic.004G325600, Sobic.003G405700, Sobic.002G054000, Sobic.003G352000, Sobic.002G168600, Sobic.001G481300, Sobic.002G181700, Sobic.007G049500, Sobic.009G071700, Sobic.006G204700, Sobic.008G042100, Sobic.002G302200, Sobic.002G300000, Sobic.001G031400, Sobic.001G533800, Sobic.003G302800, Sobic.008G089366, Sobic.010G266500, Sobic.001G434450, Sobic.001G402300, Sobic.008G073000, Sobic.003G380800, Sobic.007G191800,
Sobic.001G004200, Sobic.005G072600, Sobic.009G049400, Sobic.002G181600, Sobic.005G005300, Sobic.001G282900, Sobic.001G466600, Sobic.003G389400, Sobic.001G322500, Sobic.006G028200, Sobic.004G224000, Sobic.003G304700, Sobic.004G039200, Sobic.009G159700, Sobic.008G033900, Sobic.004G228100, Sobic.002G228900, Sobic.005G201600, Sobic.006G138100, Sobic.001G503700, Sobic.004G069500, Sobic.003G160800, Sobic.009G157100, Sobic.004G021100, Sobic.004G108600,
Sobic.003G315000, Sobic.003G138600, Sobic.007G032100, Sobic.001G362400, Sobic.003G132100, Sobic.004G155800, Sobic.001G370500, Sobic.001G142100, Sobic.002G349400, Sobic.001G256600, Sobic.008G084100, Sobic.001G348100, Sobic.005G034400, Sobic.004G077100, Sobic.001G256400, Sobic.004G002500, Sobic.004G063500, Sobic.001G107900, Sobic.003G134201, Sobic.003G216700, Sobic.005G028500, Sobic.008G054400, Sobic.003G337500, Sobic.007G193800, Sobic.004G038400,
Sobic.001G217900, Sobic.002G068900, Sobic.004G182800, Sobic.007G211100, Sobic.006G018400, Sobic.006G013200, Sobic.006G058666, Sobic.002G246200, Sobic.009G128000, Sobic.007G193700, Sobic.004G202500, Sobic.004G051500, Sobic.009G126800, Sobic.008G097700, Sobic.009G043100, Sobic.002G008600, Sobic.008G184000, Sobic.005G022500, Sobic.006G097800, Sobic.006G125900, Sobic.006G132800, Sobic.002G013850, Sobic.009G131800, Sobic.008G161401, Sobic.001G434500,
Sobic.001G401400, Sobic.004G307600, Sobic.004G001700, Sobic.004G357800, Sobic.010G088300, Sobic.002G035700, Sobic.004G096801, Sobic.010G226201, Sobic.003G222700, Sobic.004G012700, Sobic.007G030800, Sobic.010G085200, Sobic.009G244700, Sobic.001G168000, Sobic.002G027800, Sobic.009G044700, Sobic.010G153400, Sobic.004G349000, Sobic.002G138900, Sobic.005G172700, Sobic.003G338600, Sobic.003G363700, Sobic.010G258000, Sobic.004G067200, Sobic.001G461000,
Sobic.001G129400, Sobic.009G007800, Sobic.002G007000, Sobic.010G064200, Sobic.009G213950, Sobic.010G240700, Sobic.009G232500, Sobic.004G307500, Sobic.005G009200, Sobic.003G250500, Sobic.006G130100, Sobic.001G286400, Sobic.002G346250, Sobic.008G132550, Sobic.006G228500, Sobic.001G060500, Sobic.002G026150, Sobic.001G267500, Sobic.006G131200, Sobic.001G400500, Sobic.003G237400, Sobic.002G069166, Sobic.004G346500, Sobic.008G050600, Sobic.006G017000,
Sobic.009G207600, Sobic.004G085600, Sobic.003G271201, Sobic.002G144275, Sobic.004G347800, Sobic.009G008200, Sobic.001G258900, Sobic.005G231800, Sobic.003G053750, Sobic.009G113000, Sobic.004G019800, Sobic.007G031800, Sobic.003G294500, Sobic.001G523866, Sobic.003G372800, Sobic.009G177200, Sobic.001G474100, Sobic.003G119900, Sobic.004G012800, Sobic.001G434600, Sobic.008G002300, Sobic.002G180800, Sobic.009G120600, Sobic.010G232750, Sobic.001G004400,
Sobic.003G013800, Sobic.002G307200, Sobic.002G231900, Sobic.003G053900, Sobic.001G284500, Sobic.003G357300, Sobic.008G132400, Sobic.009G258400, Sobic.001G340500, Sobic.010G232700, Sobic.002G360801, Sobic.003G079775, Sobic.001G248500, Sobic.003G005400, Sobic.001G060401, Sobic.007G078000, Sobic.008G018300, Sobic.009G088600, Sobic.001G088500, Sobic.001G151700, Sobic.003G199700, Sobic.010G156200, Sobic.001G249200, Sobic.005G064100, Sobic.001G374700,
Sobic.009G132100, Sobic.003G184300, Sobic.006G140900, Sobic.004G039100, Sobic.003G404100, Sobic.008G163100, Sobic.002G018600, Sobic.006G030100, Sobic.001G181500, Sobic.003G344501, Sobic.001G224600, Sobic.004G206401, Sobic.010G055700, Sobic.001G148800, Sobic.008G061100, Sobic.005G194800, Sobic.010G260000, Sobic.003G041100, Sobic.003G411500, Sobic.001G461300, Sobic.010G200800, Sobic.001G407700, Sobic.002G428301, Sobic.002G403300, Sobic.002G183300,
Sobic.005G129900, Sobic.010G157000, Sobic.002G038600, Sobic.004G030400, Sobic.005G110523, Sobic.001G095100, Sobic.010G040000, Sobic.010G202100, Sobic.008G146100, Sobic.007G169533, Sobic.001G273400, Sobic.001G007900, Sobic.004G223900, Sobic.001G398300, Sobic.003G290000, Sobic.002G408100, Sobic.002G075000, Sobic.002G242700, Sobic.001G347500, Sobic.009G145101, Sobic.006G201500, Sobic.004G209200, Sobic.004G278700, Sobic.005G178950, Sobic.001G088900,
Sobic.007G023400, Sobic.010G225500, Sobic.001G112400, Sobic.003G060500, Sobic.002G140100, Sobic.003G119400, Sobic.003G016950, Sobic.001G079700, Sobic.009G070950, Sobic.001G425800, Sobic.003G426900, Sobic.001G039800, Sobic.001G480800, Sobic.009G035900, Sobic.006G247600, Sobic.005G027400, Sobic.010G200100, Sobic.009G125700, Sobic.002G100600, Sobic.004G132800, Sobic.005G110526, Sobic.006G073200, Sobic.003G077300, Sobic.003G072900, Sobic.006G216000,
Sobic.004G252800, Sobic.002G180732, Sobic.006G038200, Sobic.007G194500, Sobic.001G396100, Sobic.010G274300, Sobic.007G057800, Sobic.009G223300, Sobic.001G485700, Sobic.008G024100, Sobic.001G151800, Sobic.003G324400, Sobic.008G138100, Sobic.010G253800, Sobic.004G024700, Sobic.003G018900, Sobic.007G005100, Sobic.K031200, Sobic.001G129300, Sobic.001G449400, Sobic.006G126000, Sobic.002G045900, Sobic.009G121750, Sobic.003G250000, Sobic.003G063100,
Sobic.003G084300, Sobic.006G083600, Sobic.010G081800, Sobic.001G167500, Sobic.007G075800, Sobic.004G182900, Sobic.002G317100, Sobic.002G358600, Sobic.002G022700, Sobic.003G291050, Sobic.001G039700, Sobic.004G018200, Sobic.004G082700, Sobic.009G044100, Sobic.001G520700, Sobic.009G086300, Sobic.002G015266, Sobic.003G392100, Sobic.001G281300, Sobic.001G352900, Sobic.004G069400, Sobic.005G025100, Sobic.001G099200, Sobic.010G085500, Sobic.001G469100,
Sobic.001G483800, Sobic.008G100000, Sobic.001G169800, Sobic.001G237800, Sobic.003G257200, Sobic.002G366700, Sobic.002G293600, Sobic.003G091200, Sobic.006G022400, Sobic.010G046400, Sobic.002G155200, Sobic.004G079600, Sobic.009G215300, Sobic.006G187000, Sobic.003G418733, Sobic.001G067900, Sobic.006G232000, Sobic.001G207000, Sobic.003G015900, Sobic.009G140700, Sobic.007G111200, Sobic.001G113000, Sobic.008G022701, Sobic.001G335500, Sobic.007G184600,
Sobic.006G208500, Sobic.006G156000, Sobic.006G185700, Sobic.006G263800, Sobic.001G507550, Sobic.001G537100, Sobic.004G113500, Sobic.001G351200, Sobic.007G178700, Sobic.001G175300, Sobic.001G535800, Sobic.003G176600, Sobic.002G406300, Sobic.004G251350, Sobic.002G152200, Sobic.009G194200, Sobic.010G249800, Sobic.001G487600, Sobic.001G118200, Sobic.007G032000, Sobic.002G191500, Sobic.010G027400, Sobic.004G295700, Sobic.002G095300, Sobic.008G103800,
Sobic.003G429500, Sobic.004G307400, Sobic.001G186500, Sobic.008G177800, Sobic.009G046100, Sobic.010G090301, Sobic.001G374800, Sobic.006G129900, Sobic.008G141100, Sobic.001G091900, Sobic.010G168100, Sobic.004G282000, Sobic.002G035800, Sobic.001G455800, Sobic.007G186100, Sobic.004G030600, Sobic.010G261500, Sobic.001G052400, Sobic.009G163400, Sobic.003G128700, Sobic.006G057200, Sobic.004G204300, Sobic.001G391900, Sobic.001G186401, Sobic.010G258100,
Sobic.004G349700, Sobic.004G162600, Sobic.010G046300, Sobic.002G346200, Sobic.003G027700, Sobic.005G056000, Sobic.003G286000, Sobic.001G525101, Sobic.006G273000, Sobic.001G005900, Sobic.001G066300, Sobic.007G030501, Sobic.002G340350, Sobic.007G165600, Sobic.001G106900, Sobic.003G358150, Sobic.002G425500, Sobic.010G248150, Sobic.001G136150, Sobic.001G457200, Sobic.004G349100, Sobic.006G024700, Sobic.004G051100, Sobic.002G076400, Sobic.002G408600,
Sobic.009G004500, Sobic.003G193700, Sobic.006G180700, Sobic.004G041200, Sobic.004G003000, Sobic.001G347100, Sobic.003G430700, Sobic.009G174500, Sobic.009G246500, Sobic.002G429300, Sobic.001G239500, Sobic.001G522500, Sobic.004G356700, Sobic.002G136300, Sobic.001G384400, Sobic.004G252000, Sobic.003G106200, Sobic.007G048500, Sobic.001G131200, Sobic.009G161200, Sobic.009G015000, Sobic.002G114000, Sobic.001G283300, Sobic.008G116600, Sobic.005G139150,
Sobic.009G126700, Sobic.003G034700, Sobic.001G495600, Sobic.003G017500, Sobic.002G344400, Sobic.004G271400, Sobic.002G377800, Sobic.004G111650, Sobic.004G339700, Sobic.010G263600, Sobic.003G199300, Sobic.009G258500, Sobic.009G043000, Sobic.003G330100, Sobic.006G073150, Sobic.001G379200, Sobic.004G244100, Sobic.006G148200, Sobic.001G085400, Sobic.006G228400, Sobic.007G053300, Sobic.005G026900, Sobic.001G073000, Sobic.001G509000, Sobic.003G351401,
Sobic.002G356700, Sobic.004G186900, Sobic.010G275600, Sobic.001G306900, Sobic.003G151200, Sobic.002G266400, Sobic.003G433750, Sobic.003G293600, Sobic.002G213050, Sobic.001G138200, Sobic.009G177700, Sobic.003G343600, Sobic.010G142300, Sobic.004G296800, Sobic.004G272500, Sobic.005G220680, Sobic.006G022500, Sobic.010G023900, Sobic.004G066800, Sobic.005G041100, Sobic.001G134400, Sobic.008G043500, Sobic.006G255700, Sobic.006G232500, Sobic.001G363000,
Sobic.004G086400, Sobic.010G109400, Sobic.009G254200, Sobic.010G039000, Sobic.004G335600, Sobic.003G186200, Sobic.007G128100, Sobic.004G156950, Sobic.002G191400, Sobic.005G076800, Sobic.001G043500, Sobic.002G000300, Sobic.004G159400, Sobic.007G171500, Sobic.004G045300, Sobic.006G206800, Sobic.010G012400, Sobic.002G014200, Sobic.009G138100, Sobic.002G218500, Sobic.004G018000, Sobic.007G134600, Sobic.006G124300, Sobic.004G286250, Sobic.003G442800,
Sobic.005G044100, Sobic.003G430950, Sobic.001G350600, Sobic.010G004100, Sobic.010G200200, Sobic.008G078600, Sobic.004G041900, Sobic.006G279200, Sobic.005G014600, Sobic.010G109450, Sobic.007G171600, Sobic.004G120100, Sobic.001G072200, Sobic.009G237100, Sobic.009G070000, Sobic.001G305200, Sobic.002G084500, Sobic.002G375100, Sobic.007G123900, Sobic.008G171700, Sobic.007G094000, Sobic.006G191400, Sobic.001G320200, Sobic.006G067900, Sobic.003G198701,
Sobic.002G379800, Sobic.010G236000, Sobic.003G015400, Sobic.002G035500, Sobic.003G292932, Sobic.004G203000, Sobic.010G278400, Sobic.008G084000, Sobic.005G098700, Sobic.006G012000, Sobic.006G049600, Sobic.002G322000, Sobic.002G350600, Sobic.010G194200, Sobic.001G186100, Sobic.010G048900, Sobic.009G194801, Sobic.006G221200, Sobic.001G534132, Sobic.003G025600, Sobic.009G156800, Sobic.009G099200, Sobic.007G026300, Sobic.008G082500, Sobic.004G252100,
Sobic.004G079700, Sobic.009G056500, Sobic.001G286600, Sobic.001G383300, Sobic.004G329300, Sobic.009G048800, Sobic.003G221600, Sobic.001G441800, Sobic.007G225600, Sobic.006G027101, Sobic.010G244400, Sobic.001G323400, Sobic.010G180200, Sobic.006G088820, Sobic.005G063200, Sobic.008G143700, Sobic.001G235900, Sobic.008G113800, Sobic.006G211200, Sobic.001G340600, Sobic.008G094600, Sobic.006G110700, Sobic.001G117400, Sobic.004G274500, Sobic.006G089800,
Sobic.006G225400, Sobic.006G029200, Sobic.004G347300, Sobic.010G003200, Sobic.006G226300, Sobic.001G541601, Sobic.010G110000, Sobic.001G475701, Sobic.009G168100, Sobic.010G036901, Sobic.003G330500, Sobic.009G004400, Sobic.001G508900, Sobic.006G172900, Sobic.002G198900, Sobic.006G083500, Sobic.005G009300, Sobic.004G099500, Sobic.003G217200, Sobic.009G070500, Sobic.002G223100, Sobic.009G017500, Sobic.010G065600, Sobic.002G014600, Sobic.002G403200,
Sobic.005G150300, Sobic.001G074300, Sobic.004G254700, Sobic.004G348600, Sobic.002G137900, Sobic.006G082400, Sobic.004G259500, Sobic.006G244700, Sobic.007G147901, Sobic.007G225050, Sobic.006G183701, Sobic.007G199800, Sobic.009G034000, Sobic.001G087201, Sobic.004G261100, Sobic.003G005266, Sobic.001G286200, Sobic.002G270900, Sobic.007G053400, Sobic.008G118600, Sobic.010G146800, Sobic.001G466700, Sobic.002G393400, Sobic.001G216400, Sobic.009G127000,
Sobic.010G009250, Sobic.004G028500, Sobic.009G247300, Sobic.001G352300, Sobic.004G326100, Sobic.003G006800, Sobic.002G074200, Sobic.001G013400, Sobic.001G040900, Sobic.001G230500, Sobic.002G047600, Sobic.001G420200, Sobic.010G034200, Sobic.001G294700, Sobic.003G102100, Sobic.001G286300, Sobic.006G084201, Sobic.004G348000, Sobic.004G039400, Sobic.006G017100, Sobic.002G045100, Sobic.003G405300, Sobic.002G398600, Sobic.001G212800, Sobic.002G129100,
Sobic.003G199200, Sobic.008G061201, Sobic.002G277200, Sobic.004G000500, Sobic.008G052900, Sobic.003G403300, Sobic.005G018050, Sobic.004G123000, Sobic.005G190200, Sobic.002G321500, Sobic.008G185600, Sobic.003G229600, Sobic.004G327400, Sobic.001G434650, Sobic.001G457100, Sobic.007G041400, Sobic.001G105700, Sobic.010G050600, Sobic.009G148700, Sobic.004G088551, Sobic.008G130400, Sobic.003G274900, Sobic.003G061600, Sobic.004G349650, Sobic.007G022600,
Sobic.003G317600, Sobic.004G154200, Sobic.005G165900, Sobic.001G173800, Sobic.006G221101, Sobic.002G035900, Sobic.007G200500, Sobic.004G002400, Sobic.010G054100, Sobic.008G156300, Sobic.001G261480, Sobic.004G212250, Sobic.003G026400, Sobic.001G210000, Sobic.005G148900, Sobic.008G103900, Sobic.001G145400, Sobic.004G262300, Sobic.001G141700, Sobic.001G167000, Sobic.003G241800, Sobic.001G068700, Sobic.008G173900, Sobic.008G168866, Sobic.005G020900,
Sobic.010G189200, Sobic.004G212900, Sobic.001G427400, Sobic.007G153700, Sobic.002G116300, Sobic.009G128200, Sobic.005G112800, Sobic.010G193400, Sobic.009G057500, Sobic.010G119500, Sobic.001G316300, Sobic.001G300800, Sobic.001G166300, Sobic.003G138200, Sobic.002G368400, Sobic.003G202400, Sobic.004G254600, Sobic.008G112900, Sobic.003G190200, Sobic.003G346000, Sobic.006G141000, Sobic.001G494800, Sobic.008G117100, Sobic.010G160500, Sobic.001G096400,
Sobic.002G189600, Sobic.005G027300, Sobic.005G016100, Sobic.009G243000, Sobic.002G197000, Sobic.001G531400, Sobic.008G131900, Sobic.007G096000, Sobic.010G038400, Sobic.005G139075, Sobic.002G039700, Sobic.005G114600, Sobic.010G202600, Sobic.006G198600, Sobic.003G202300, Sobic.001G472200, Sobic.006G172200, Sobic.003G038600, Sobic.005G227050, Sobic.004G025300, Sobic.003G289500

Targets with a motif in a conserved element (2565):
Sobic.004G356500, Sobic.009G069800, Sobic.004G054200, Sobic.003G320000, Sobic.006G092100, Sobic.004G082101, Sobic.001G521001, Sobic.010G158766, Sobic.001G040300, Sobic.003G336600, Sobic.007G026200, Sobic.002G394800, Sobic.002G221000, Sobic.005G029866, Sobic.001G383200, Sobic.001G048600, Sobic.001G178300, Sobic.001G236300, Sobic.010G269800, Sobic.010G017300, Sobic.001G069300, Sobic.004G262100, Sobic.001G478700, Sobic.009G216600, Sobic.006G240900,
Sobic.006G217400, Sobic.001G041700, Sobic.004G248600, Sobic.006G196300, Sobic.007G168300, Sobic.007G177150, Sobic.009G224200, Sobic.010G018900, Sobic.006G086700, Sobic.005G055600, Sobic.006G135200, Sobic.001G060100, Sobic.003G061200, Sobic.009G217500, Sobic.001G350100, Sobic.001G466200, Sobic.002G353500, Sobic.006G075100, Sobic.003G088600, Sobic.003G265100, Sobic.003G133700, Sobic.005G011400, Sobic.002G367200, Sobic.001G462900, Sobic.002G280600,
Sobic.001G494500, Sobic.001G347600, Sobic.009G237400, Sobic.006G106300, Sobic.001G382200, Sobic.009G186400, Sobic.004G309500, Sobic.002G223900, Sobic.002G429400, Sobic.003G209800, Sobic.003G138100, Sobic.006G155800, Sobic.007G081400, Sobic.004G335700, Sobic.003G213000, Sobic.003G262200, Sobic.001G522800, Sobic.010G264500, Sobic.001G524750, Sobic.006G248900, Sobic.003G374100, Sobic.006G083201, Sobic.004G275100, Sobic.004G175700, Sobic.002G010300,
Sobic.001G206100, Sobic.003G268200, Sobic.006G084400, Sobic.007G090300, Sobic.002G306201, Sobic.004G163300, Sobic.001G422100, Sobic.009G087850, Sobic.005G169800, Sobic.004G217450, Sobic.004G117532, Sobic.002G338500, Sobic.006G164300, Sobic.006G210266, Sobic.001G334300, Sobic.001G178400, Sobic.001G069900, Sobic.008G136800, Sobic.009G063900, Sobic.007G192700, Sobic.009G155050, Sobic.004G326600, Sobic.005G103800, Sobic.001G113500, Sobic.006G072201,
Sobic.003G324100, Sobic.009G235200, Sobic.001G159500, Sobic.001G536600, Sobic.003G277400, Sobic.003G058700, Sobic.006G222200, Sobic.002G120100, Sobic.002G268100, Sobic.009G026500, Sobic.004G113700, Sobic.002G028700, Sobic.001G371100, Sobic.003G331400, Sobic.001G431400, Sobic.005G160100, Sobic.010G256932, Sobic.004G264500, Sobic.010G161525, Sobic.003G233200, Sobic.004G296300, Sobic.006G009400, Sobic.003G002800, Sobic.007G143900, Sobic.001G052300,
Sobic.006G065400, Sobic.004G093100, Sobic.003G271400, Sobic.010G189800, Sobic.006G168000, Sobic.003G084100, Sobic.001G190500, Sobic.006G004500, Sobic.001G426000, Sobic.003G396100, Sobic.003G033900, Sobic.004G342300, Sobic.001G193100, Sobic.008G016100, Sobic.003G201800, Sobic.006G255100, Sobic.009G130400, Sobic.004G286351, Sobic.007G220033, Sobic.002G398400, Sobic.001G426400, Sobic.001G107300, Sobic.002G118300, Sobic.003G223900, Sobic.009G024600,
Sobic.003G369066, Sobic.004G287100, Sobic.003G251700, Sobic.006G095200, Sobic.001G073400, Sobic.010G037400, Sobic.004G031100, Sobic.006G083700, Sobic.006G270000, Sobic.006G074100, Sobic.002G393200, Sobic.009G106960, Sobic.003G302100, Sobic.003G338200, Sobic.004G036300, Sobic.003G162800, Sobic.006G143300, Sobic.007G056300, Sobic.002G214500, Sobic.008G165700, Sobic.010G200300, Sobic.006G074300, Sobic.001G129800, Sobic.001G463100, Sobic.010G083000,
Sobic.009G048201, Sobic.K000200, Sobic.008G112100, Sobic.001G333000, Sobic.003G041300, Sobic.002G352301, Sobic.004G107400, Sobic.001G316900, Sobic.004G348900, Sobic.003G323300, Sobic.003G346700, Sobic.009G175300, Sobic.003G386900, Sobic.001G411900, Sobic.002G380200, Sobic.001G524500, Sobic.007G181400, Sobic.004G193350, Sobic.009G208800, Sobic.001G359000, Sobic.001G509200, Sobic.004G263000, Sobic.006G242500, Sobic.006G193500, Sobic.003G445800,
Sobic.007G079700, Sobic.006G274100, Sobic.003G309900, Sobic.007G217350, Sobic.006G089101, Sobic.002G268600, Sobic.002G251700, Sobic.010G067400, Sobic.002G291200, Sobic.009G224600, Sobic.008G032200, Sobic.004G277400, Sobic.007G150900, Sobic.010G071000, Sobic.005G139400, Sobic.001G381300, Sobic.001G257300, Sobic.009G213300, Sobic.006G192700, Sobic.001G135400, Sobic.001G018900, Sobic.006G097100, Sobic.005G232200, Sobic.002G379400, Sobic.007G139400,
Sobic.003G334600, Sobic.009G016900, Sobic.002G079700, Sobic.010G278300, Sobic.008G164600, Sobic.003G260400, Sobic.003G152700, Sobic.009G257600, Sobic.004G243600, Sobic.003G241600, Sobic.001G192900, Sobic.001G261440, Sobic.009G024400, Sobic.009G105800, Sobic.008G161500, Sobic.004G034700, Sobic.009G149900, Sobic.004G315700, Sobic.006G094800, Sobic.001G038601, Sobic.007G143200, Sobic.009G255600, Sobic.010G135100, Sobic.009G147500, Sobic.010G055500,
Sobic.003G095900, Sobic.001G294100, Sobic.001G072900, Sobic.001G411500, Sobic.007G204100, Sobic.004G297000, Sobic.001G208700, Sobic.010G059700, Sobic.008G153500, Sobic.003G280900, Sobic.009G157900, Sobic.001G423800, Sobic.003G423600, Sobic.009G011600, Sobic.006G059800, Sobic.010G268100, Sobic.002G215932, Sobic.004G111000, Sobic.003G014100, Sobic.003G279300, Sobic.001G520400, Sobic.007G205700, Sobic.004G011433, Sobic.001G361400, Sobic.001G358600,
Sobic.004G237400, Sobic.007G204300, Sobic.003G151500, Sobic.010G268600, Sobic.010G185000, Sobic.001G372800, Sobic.006G254700, Sobic.004G054500, Sobic.001G100800, Sobic.009G096100, Sobic.002G072000, Sobic.007G095500, Sobic.001G134500, Sobic.007G184200, Sobic.001G380400, Sobic.006G194700, Sobic.008G066700, Sobic.004G081501, Sobic.006G208400, Sobic.010G206300, Sobic.001G096300, Sobic.001G518600, Sobic.003G196200, Sobic.009G045100, Sobic.003G397800,
Sobic.005G110520, Sobic.002G200200, Sobic.006G086500, Sobic.007G208600, Sobic.001G152800, Sobic.002G192900, Sobic.008G033500, Sobic.005G135600, Sobic.001G378100, Sobic.007G008800, Sobic.004G343500, Sobic.001G280900, Sobic.010G264200, Sobic.010G070600, Sobic.002G315200, Sobic.004G164000, Sobic.006G221700, Sobic.003G326700, Sobic.001G012100, Sobic.006G212100, Sobic.003G291800, Sobic.003G197800, Sobic.002G198801, Sobic.002G406500, Sobic.008G190400,
Sobic.002G371600, Sobic.008G038600, Sobic.010G215300, Sobic.009G042000, Sobic.001G104400, Sobic.004G320401, Sobic.009G105900, Sobic.006G081600, Sobic.006G142365, Sobic.002G401100, Sobic.004G343766, Sobic.001G063100, Sobic.006G192500, Sobic.007G169100, Sobic.004G156200, Sobic.006G066800, Sobic.003G309700, Sobic.009G037600, Sobic.004G178200, Sobic.006G086900, Sobic.008G054000, Sobic.003G306300, Sobic.001G371650, Sobic.006G114150, Sobic.009G065700,
Sobic.007G203000, Sobic.007G185801, Sobic.010G198000, Sobic.010G045200, Sobic.010G201388, Sobic.003G210900, Sobic.008G024800, Sobic.005G019900, Sobic.006G029700, Sobic.004G016500, Sobic.010G008900, Sobic.001G398700, Sobic.007G085000, Sobic.002G357400, Sobic.003G261566, Sobic.009G171200, Sobic.007G140400, Sobic.006G171700, Sobic.010G193900, Sobic.006G243400, Sobic.002G342100, Sobic.005G087666, Sobic.004G223600, Sobic.009G140800, Sobic.009G038701,
Sobic.006G096700, Sobic.003G022800, Sobic.001G091701, Sobic.009G119000, Sobic.001G005800, Sobic.003G302466, Sobic.003G329400, Sobic.005G028600, Sobic.001G034100, Sobic.001G485500, Sobic.003G386400, Sobic.003G420000, Sobic.008G019466, Sobic.001G057300, Sobic.005G079800, Sobic.006G146150, Sobic.004G131040, Sobic.006G238100, Sobic.003G223500, Sobic.004G155700, Sobic.005G116100, Sobic.003G028100, Sobic.002G035100, Sobic.010G136250, Sobic.010G264400,
Sobic.001G471000, Sobic.009G131900, Sobic.008G054600, Sobic.003G326900, Sobic.002G384800, Sobic.006G082900, Sobic.001G493200, Sobic.002G022300, Sobic.004G088300, Sobic.006G244600, Sobic.006G085100, Sobic.001G463301, Sobic.003G265500, Sobic.001G291500, Sobic.001G067300, Sobic.001G396400, Sobic.006G178000, Sobic.003G286900, Sobic.009G258150, Sobic.006G043600, Sobic.006G142500, Sobic.007G090900, Sobic.010G085100, Sobic.003G387700, Sobic.001G469800,
Sobic.008G161800, Sobic.009G026650, Sobic.001G041100, Sobic.002G074500, Sobic.001G251300, Sobic.001G533000, Sobic.004G235200, Sobic.009G045400, Sobic.001G067400, Sobic.004G324400, Sobic.010G157900, Sobic.003G289400, Sobic.001G451200, Sobic.009G124700, Sobic.009G001900, Sobic.009G221600, Sobic.006G224300, Sobic.001G524100, Sobic.009G077400, Sobic.003G100900, Sobic.007G128000, Sobic.001G445300, Sobic.001G244300, Sobic.004G291100, Sobic.004G040000,
Sobic.002G389200, Sobic.004G291700, Sobic.008G026700, Sobic.005G142300, Sobic.001G126300, Sobic.006G212600, Sobic.008G043300, Sobic.002G427800, Sobic.003G291000, Sobic.001G377800, Sobic.010G188900, Sobic.004G003700, Sobic.002G294700, Sobic.006G237500, Sobic.003G427100, Sobic.001G203600, Sobic.010G056100, Sobic.009G052200, Sobic.006G076300, Sobic.003G390300, Sobic.007G210400, Sobic.008G165100, Sobic.K005400, Sobic.004G298500, Sobic.003G062300,
Sobic.003G267400, Sobic.008G087900, Sobic.003G038300, Sobic.001G499300, Sobic.003G292400, Sobic.006G223500, Sobic.K020500, Sobic.008G089500, Sobic.004G096500, Sobic.003G409800, Sobic.004G330900, Sobic.010G275500, Sobic.002G033800, Sobic.001G153000, Sobic.007G134800, Sobic.003G353800, Sobic.009G030701, Sobic.002G288000, Sobic.003G040500, Sobic.004G184400, Sobic.001G033100, Sobic.003G144700, Sobic.007G143600, Sobic.008G173400, Sobic.010G070500,
Sobic.003G405400, Sobic.004G272400, Sobic.004G091200, Sobic.004G079000, Sobic.004G053100, Sobic.001G053800, Sobic.004G050400, Sobic.002G395600, Sobic.006G067500, Sobic.007G178600, Sobic.010G083300, Sobic.010G173100, Sobic.003G382300, Sobic.010G246000, Sobic.008G005000, Sobic.010G013700, Sobic.001G411600, Sobic.009G242700, Sobic.009G213900, Sobic.003G399700, Sobic.003G301400, Sobic.003G244700, Sobic.001G211101, Sobic.001G458900, Sobic.006G208050,
Sobic.003G402200, Sobic.004G236550, Sobic.001G011000, Sobic.010G103800, Sobic.006G122100, Sobic.001G161700, Sobic.009G080300, Sobic.009G041900, Sobic.010G015000, Sobic.004G123100, Sobic.003G107200, Sobic.009G214000, Sobic.004G020000, Sobic.004G213600, Sobic.008G147400, Sobic.001G404100, Sobic.003G239700, Sobic.006G211100, Sobic.009G105200, Sobic.003G283600, Sobic.006G091200, Sobic.002G044000, Sobic.006G066700, Sobic.006G180300, Sobic.006G072501,
Sobic.007G019400, Sobic.003G308100, Sobic.009G240000, Sobic.003G376500, Sobic.004G075900, Sobic.010G076900, Sobic.004G273550, Sobic.004G343400, Sobic.003G082700, Sobic.010G017900, Sobic.007G225400, Sobic.009G072700, Sobic.001G532400, Sobic.002G122000, Sobic.001G152000, Sobic.009G237500, Sobic.002G270100, Sobic.005G094332, Sobic.001G134700, Sobic.007G024300, Sobic.007G187700, Sobic.007G190100, Sobic.002G326000, Sobic.006G107600, Sobic.003G256000,
Sobic.003G130000, Sobic.001G485600, Sobic.003G145300, Sobic.001G262700, Sobic.006G115466, Sobic.005G157500, Sobic.008G014300, Sobic.006G119600, Sobic.004G309900, Sobic.006G029550, Sobic.003G395700, Sobic.010G188000, Sobic.004G172300, Sobic.008G144401, Sobic.009G167800, Sobic.003G276901, Sobic.002G399300, Sobic.006G128300, Sobic.003G010800, Sobic.001G061000, Sobic.003G030400, Sobic.003G218700, Sobic.003G410000, Sobic.008G092200, Sobic.004G216400,
Sobic.009G080700, Sobic.003G311100, Sobic.009G251100, Sobic.010G073200, Sobic.003G173950, Sobic.006G271800, Sobic.002G258400, Sobic.001G284900, Sobic.001G108400, Sobic.002G004300, Sobic.009G232400, Sobic.007G117200, Sobic.005G204900, Sobic.001G304400, Sobic.006G127500, Sobic.001G007800, Sobic.006G008800, Sobic.001G502100, Sobic.002G280700, Sobic.001G380300, Sobic.004G225700, Sobic.009G153300, Sobic.009G169100, Sobic.005G000500, Sobic.010G252200,
Sobic.003G401600, Sobic.010G073900, Sobic.002G214300, Sobic.010G261900, Sobic.004G005900, Sobic.001G471600, Sobic.001G022500, Sobic.004G183200, Sobic.008G050700, Sobic.004G175300, Sobic.010G254900, Sobic.007G022000, Sobic.006G260101, Sobic.002G181200, Sobic.002G270800, Sobic.008G075100, Sobic.003G104350, Sobic.001G441600, Sobic.001G309400, Sobic.009G239600, Sobic.002G293200, Sobic.008G037700, Sobic.002G314200, Sobic.006G013000, Sobic.004G051600,
Sobic.003G134500, Sobic.003G320100, Sobic.003G092800, Sobic.003G371250, Sobic.010G043800, Sobic.010G099200, Sobic.002G362800, Sobic.010G190500, Sobic.007G222700, Sobic.009G025300, Sobic.002G179300, Sobic.003G279800, Sobic.009G045900, Sobic.005G012000, Sobic.001G446000, Sobic.009G223500, Sobic.007G177801, Sobic.006G169300, Sobic.004G128633, Sobic.009G008000, Sobic.006G266850, Sobic.001G299500, Sobic.005G104850, Sobic.004G150200, Sobic.001G252500,
Sobic.003G294300, Sobic.006G115300, Sobic.003G259700, Sobic.010G203300, Sobic.004G204100, Sobic.003G197600, Sobic.004G259700, Sobic.001G039000, Sobic.004G327900, Sobic.004G340400, Sobic.002G099866, Sobic.006G166000, Sobic.004G321100, Sobic.001G096900, Sobic.003G113000, Sobic.003G404300, Sobic.008G057900, Sobic.003G215700, Sobic.006G108100, Sobic.004G333800, Sobic.006G063600, Sobic.010G163200, Sobic.001G365000, Sobic.003G402600, Sobic.006G170200,
Sobic.003G194500, Sobic.001G206600, Sobic.009G100500, Sobic.001G417800, Sobic.009G250000, Sobic.003G260800, Sobic.001G030300, Sobic.006G275700, Sobic.009G016201, Sobic.009G216000, Sobic.004G357400, Sobic.010G099300, Sobic.003G282000, Sobic.004G080000, Sobic.001G098900, Sobic.007G125100, Sobic.003G428500, Sobic.001G032800, Sobic.009G179600, Sobic.003G372600, Sobic.007G075200, Sobic.010G053600, Sobic.001G124400, Sobic.010G104400, Sobic.006G066300,
Sobic.008G008601, Sobic.008G188500, Sobic.002G425700, Sobic.003G324700, Sobic.003G353000, Sobic.004G282400, Sobic.007G173700, Sobic.005G040200, Sobic.003G045450, Sobic.009G042900, Sobic.009G130500, Sobic.009G153600, Sobic.004G163400, Sobic.006G167100, Sobic.008G127300, Sobic.006G131500, Sobic.005G008600, Sobic.003G378100, Sobic.006G192600, Sobic.002G414700, Sobic.006G032300, Sobic.005G003200, Sobic.003G338100, Sobic.006G067600, Sobic.003G113300,
Sobic.002G418400, Sobic.009G080400, Sobic.002G081300, Sobic.004G097100, Sobic.002G262400, Sobic.005G106101, Sobic.004G249500, Sobic.010G257600, Sobic.003G145400, Sobic.003G128200, Sobic.001G541700, Sobic.010G057633, Sobic.010G277900, Sobic.001G007400, Sobic.009G213200, Sobic.003G328200, Sobic.010G249400, Sobic.001G099000, Sobic.003G230700, Sobic.003G179600, Sobic.002G006900, Sobic.004G261600, Sobic.007G152300, Sobic.009G189400, Sobic.004G267800,
Sobic.003G070200, Sobic.001G239800, Sobic.007G078100, Sobic.002G187900, Sobic.003G302300, Sobic.003G263800, Sobic.006G220000, Sobic.002G399100, Sobic.003G393800, Sobic.008G045100, Sobic.007G010800, Sobic.001G486700, Sobic.010G166400, Sobic.003G214900, Sobic.009G247601, Sobic.006G251900, Sobic.006G167500, Sobic.006G046700, Sobic.002G252800, Sobic.004G270600, Sobic.009G211100, Sobic.006G188200, Sobic.003G320200, Sobic.007G180800, Sobic.004G012600,
Sobic.008G149900, Sobic.001G311800, Sobic.003G343100, Sobic.008G042700, Sobic.004G011201, Sobic.007G014900, Sobic.001G130700, Sobic.009G071100, Sobic.004G006500, Sobic.001G109300, Sobic.006G126800, Sobic.009G247400, Sobic.006G192150, Sobic.001G500400, Sobic.008G062900, Sobic.003G215600, Sobic.007G161600, Sobic.002G214200, Sobic.002G143200, Sobic.003G421201, Sobic.003G407950, Sobic.004G236400, Sobic.002G054700, Sobic.006G260800, Sobic.009G222600,
Sobic.002G209400, Sobic.010G114000, Sobic.001G408600, Sobic.009G107400, Sobic.010G013800, Sobic.006G224400, Sobic.007G190466, Sobic.002G236700, Sobic.006G051300, Sobic.003G356100, Sobic.004G301800, Sobic.010G091500, Sobic.006G094400, Sobic.010G132300, Sobic.006G072000, Sobic.006G140600, Sobic.006G058800, Sobic.003G145250, Sobic.006G163600, Sobic.003G196600, Sobic.001G432100, Sobic.003G231100, Sobic.003G011400, Sobic.006G034500, Sobic.008G098800,
Sobic.001G051800, Sobic.006G190600, Sobic.007G016600, Sobic.004G344800, Sobic.001G327300, Sobic.006G160100, Sobic.001G029400, Sobic.006G039800, Sobic.006G157800, Sobic.003G131500, Sobic.004G069700, Sobic.001G081100, Sobic.003G360000, Sobic.002G257750, Sobic.002G401900, Sobic.003G113400, Sobic.001G316500, Sobic.001G091801, Sobic.010G060000, Sobic.008G036300, Sobic.009G103300, Sobic.010G216100, Sobic.001G098000, Sobic.003G332800, Sobic.003G420201,
Sobic.009G116766, Sobic.003G061000, Sobic.010G170000, Sobic.003G235601, Sobic.007G024500, Sobic.006G258300, Sobic.003G027800, Sobic.009G054900, Sobic.006G218700, Sobic.001G518500, Sobic.003G396200, Sobic.002G348100, Sobic.001G132900, Sobic.009G031700, Sobic.003G045400, Sobic.006G061000, Sobic.002G177400, Sobic.006G243100, Sobic.006G153300, Sobic.003G377900, Sobic.004G000100, Sobic.001G495100, Sobic.008G179000, Sobic.003G416700, Sobic.001G156200
